One subsystem of 1841481 (GEMsforTrophicLevels), a genome-scale metabolic model of Seriola lalandi dorsalis: 31 reactions and 33 genes.

1. Lactosylceramide 1, 3-N-Acetyl-Beta-D-Glucosaminyltransferase, EC 2.4.1.206
   LacCer pool + UDP-N-acetylglucosamine -> H+ + lc3Cer + UDP  (cytosol)
   Genes: b3gnt5b or LOC111662612

2. Glucosaminylgalactosylglucosylceramide Beta-Galactosyltransferase, EC 2.4.1.86
   lc3Cer + UDP-galactose -> H+ + lc4Cer + UDP  (cytosol)
   Genes: LOC111673421 or b3galt8 or b3galt1b or b3galt2 or LOC111670538 or LOC111672376

3. HMR_0861, EC 2.4.99.6
   CMP-N-acetylneuraminate + lc4Cer -> 3-isoLM1 + CMP  (cytosol)
   Genes: st3gal4 or st3gal3a or st3gal3b

4. HMR_0862, EC 2.4.1.65
   3-isoLM1 + GDP-L-fucose -> fuc-3-isoLM1 + GDP + H+  (cytosol)
   Genes: LOC111656933 or ENSSLDG00000013347 or fut7

5. HMR_0863, EC 2.4.1.65
   GDP-L-fucose + lc4Cer -> fuc-Lc4Cer + GDP + H+  (cytosol)
   Genes: LOC111656933 or ENSSLDG00000013347 or fut7

6. HMR_0865, EC 2.4.1.87
   lc4Cer + UDP-galactose -> G00038 + H+ + UDP  (cytosol)
   Genes: LOC111659436 or LOC111659413 or ENSSLDG00000017816 or LOC111645940

7. HMR 0875, EC 2.4.1.-
   lc3Cer + UDP-galactose -> H+ + paragloboside + UDP  (cytosol)
   Genes: b4galt3 or b4galt2 or b4galt1l or b4galt4

8. HMR_0879, EC 2.4.1.87
   paragloboside + UDP-galactose -> H+ + nLc5Cer(G00051) + UDP  (cytosol)
   Genes: LOC111659436 or LOC111659413 or ENSSLDG00000017816 or LOC111645940

9. HMR_0888, EC 2.4.1.152, 2.4.1.65, 2.4.1.-
   GDP-L-fucose + paragloboside -> GDP + H+ + III3Fuc-nLc4Cer  (cytosol)
   Genes: LOC111656933 or ENSSLDG00000013347 or fut9a or LOC111654109 or ENSSLDG00000020719 or ENSSLDG00000020741 or fut7

10. N-Acetyllactosaminide Beta-1, 3-N-Acetylglucosaminyltransferase, EC 2.4.1.149, 2.4.1.-
   paragloboside + UDP-N-acetylglucosamine -> H+ + nLc5Cer + UDP  (cytosol)
   Genes: LOC111651808 or b4gat1 or b3gnt2b or LOC111669970 or LOC111670022

11. HMR 0890, EC 2.4.1.-
   nLc5Cer + UDP-galactose -> H+ + nLc6Cer + UDP  (cytosol)
   Genes: b4galt3 or b4galt2 or b4galt1l or b4galt4

12. HMR_0891, EC 2.4.1.149, 2.4.1.-
   nLc6Cer + UDP-N-acetylglucosamine -> H+ + nLc7Cer + UDP  (cytosol)
   Genes: LOC111651808 or b4gat1 or b3gnt2b or LOC111669970 or LOC111670022

13. HMR_0892, EC 2.4.1.-
   nLc7Cer + UDP-galactose -> H+ + nLc8Cer + UDP  (cytosol)
   Genes: LOC111669970 or LOC111670022

14. HMR_0893, EC 2.4.1.152, 2.4.1.65, 2.4.1.-
   GDP-L-fucose + nLc8Cer -> G00084 + GDP + H+  (cytosol)
   Genes: LOC111656933 or ENSSLDG00000013347 or fut9a or LOC111654109 or ENSSLDG00000020719 or ENSSLDG00000020741 or fut7

15. HMR_0894, EC 2.4.1.152, 2.4.1.65, 2.4.1.-
   G00084 + GDP-L-fucose -> G00085 + GDP + H+  (cytosol)
   Genes: LOC111656933 or ENSSLDG00000013347 or fut9a or LOC111654109 or ENSSLDG00000020719 or ENSSLDG00000020741 or fut7

16. HMR_0895, EC 2.4.1.152, 2.4.1.65, 2.4.1.-
   G00085 + GDP-L-fucose -> G00086 + GDP + H+  (cytosol)
   Genes: LOC111656933 or ENSSLDG00000013347 or fut9a or LOC111654109 or ENSSLDG00000020719 or ENSSLDG00000020741 or fut7

17. HMR_0896, EC 2.4.1.152, 2.4.1.65, 2.4.1.-
   GDP-L-fucose + nLc6Cer -> GDP + H+ + V3Fuc-nLc6Cer  (cytosol)
   Genes: LOC111656933 or ENSSLDG00000013347 or fut9a or LOC111654109 or ENSSLDG00000020719 or ENSSLDG00000020741 or fut7

18. HMR_0897, EC 2.4.1.152, 2.4.1.65, 2.4.1.-
   GDP-L-fucose + V3Fuc-nLc6Cer -> GDP + H+ + V3Fuc,III3Fuc-nLc6Cer  (cytosol)
   Genes: LOC111656933 or ENSSLDG00000013347 or fut9a or LOC111654109 or ENSSLDG00000020719 or ENSSLDG00000020741 or fut7

19. 4-Galactosyl-N-Acetylglucosaminide 3-Alpha-L-Fucosyltransferase, EC 2.4.1.152, 2.4.1.65, 2.4.1.-
   GDP-L-fucose + nLc6Cer -> GDP + H+ + III3Fuc-nLc6Cer  (cytosol)
   Genes: LOC111656933 or ENSSLDG00000013347 or fut9a or LOC111654109 or ENSSLDG00000020719 or ENSSLDG00000020741 or fut7

20. 3-Galactosyl-N-Acetylglucosaminide 4-Alpha-L-Fucosyltransferase, EC 2.4.1.65
   G00040 + GDP + H+ <-> GDP-L-fucose + type I B glycolipid  (cytosol)
   Genes: LOC111656933 or ENSSLDG00000013347 or fut7

21. 3-Galactosyl-N-Acetylglucosaminide 4-Alpha-L-Fucosyltransferase, EC 2.4.1.65
   GDP-L-fucose + type I A glycolipid -> fucacgalfucgalacglcgalgluside heparan sulfate + GDP + H+  (cytosol)
   Genes: LOC111656933 or ENSSLDG00000013347 or fut7

22. HMR_0871, EC 2.4.1.65
   GDP-L-fucose + IV2Fuc-Lc4Cer -> GDP + H+ + IV2Fuc,III4Fuc-Lc4Cer  (cytosol)
   Genes: LOC111656933 or ENSSLDG00000013347 or fut7

23. 4-Galactosyl-N-Acetylglucosaminide 3-Alpha-L-Fucosyltransferase, EC 2.4.1.152, 2.4.1.-
   GDP-L-fucose + sialyl-3-paragloboside -> GDP + H+ + IV3NeuAc,III3Fuc-nLc4Cer  (cytosol)
   Genes: ENSSLDG00000010147 or fut9a or LOC111654109 or ENSSLDG00000020719 or ENSSLDG00000020741

24. HMR_0882, EC 2.4.1.152, 2.4.1.-
   GDP-L-fucose + IV2Fuc-nLc4Cer -> GDP + H+ + III3,IV2Fuc-nLc4Cer  (cytosol)
   Genes: ENSSLDG00000010147 or fut9a or LOC111654109 or ENSSLDG00000020719 or ENSSLDG00000020741

25. HMR_0899, EC 2.4.1.152, 2.4.1.65, 2.4.1.-
   GDP-L-fucose + VI2Fuc-nLc6 -> G00081 + GDP + H+  (cytosol)
   Genes: LOC111656933 or ENSSLDG00000013347 or fut9a or LOC111654109 or ENSSLDG00000020719 or ENSSLDG00000020741 or fut7

26. HMR_0900, EC 2.4.1.152, 2.4.1.65, 2.4.1.-
   G00081 + GDP-L-fucose -> G00082 + GDP + H+  (cytosol)
   Genes: LOC111656933 or ENSSLDG00000013347 or fut9a or LOC111654109 or ENSSLDG00000020719 or ENSSLDG00000020741 or fut7

27. Alpha-N-Acetylneuraminate Alpha-2, 8-Sialyltransferase, EC 2.4.99.8
   CMP-N-acetylneuraminate + sialyl-3-paragloboside -> 3,8-LD1 + CMP + H+  (cytosol)
   Genes: st8sia1

28. HMR_0885, EC 2.4.1.-
   type II A antigen + UDP-galactose -> G00057 + H+ + UDP  (cytosol)

29. HMR_0903, EC 2.4.1.-
   G00072 + UDP-galactose -> G00073 + H+ + UDP  (cytosol)

30. HMR 0907, EC 2.4.1.-
   G00077 + UDP-galactose -> H+ + iso-nLc8Cer + UDP  (cytosol)

31. UDP-Alpha-D-Galactose:Sphingosine 1-Beta-Galactosyltransferase, EC 2.4.1.23
   sphingosine + UDP-galactose <-> H+ + psychosine + UDP  (cytosol)

Genes: b3gnt5b, LOC111662612, LOC111673421, b3galt8, b3galt1b, b3galt2, LOC111670538, LOC111672376, st3gal4, st3gal3a, st3gal3b, LOC111656933, ENSSLDG00000013347, fut7, LOC111659436, LOC111659413, ENSSLDG00000017816, LOC111645940, b4galt3, b4galt2, b4galt1l, b4galt4, st8sia1, ENSSLDG00000010147, fut9a, LOC111654109, ENSSLDG00000020719, ENSSLDG00000020741, LOC111651808, b4gat1, b3gnt2b, LOC111669970, LOC111670022

Subsystem: Glycosphingolipid biosynthesis-lacto and neolacto series